Glycoside Hydrolase family GH13_11
==================================

CAZy family.
Mechanism: Retaining a
Clan: GH-H
3D Structure Status: ( β / α ) 8 barrel
Catalytic Nucleophile/Base: Asp (experimental)
Catalytic Proton Donor: Glu (experimental)
Note: New: many members have been assigned to subfamilies as described by Stam et al. (2006) Protein Eng Des Sel. 19, 555-562 (PMID: 17085431)

Activities (name, then the residues and bonds around the reacting bond, then the reactant):
EC 3.2.1.20: a-glucosidase [aDGlcp 1,X alcohol H2O
EC 3.2.1.68: starch endo-a-1,6-glucosidase aDGlcp 1,4 aDGlcp 1,6 (aDGlcp-1,4)aDGlcp 1,4 aDGlcp H2O
EC 2.4.1.25: 4-a-glucanotransferase aDGlcp 1,4 aDGlcp 1,4 aDGlcp 1,4 aDGlcp a-1,4-aDGlcp
Characterized enzymes:
glycogen debranching enzyme (TreX), EC 3.2.1.68, 2.4.1.25 - Saccharolobus shibatae B12; GenBank AAM81590.1; UniProt Q8NKQ3
isoamylase / 4-α-glucanotransferase (TreX;SSO2094;GlgX;ORF-c06_004;c06021), EC 3.2.1.68, 2.4.1.25 - Saccharolobus solfataricus P2; GenBank AAK42273.1; UniProt P95868, Q7LX99; PDB 2VNC, 2VR5, 2VUY, 7EAV
isoamylase (TreX), EC 3.2.1.68 - Sulfolobus acidocaldarius ATCC33909; GenBank BAA11864.1; UniProt O05152
isoamylase (GlgX;Cgl2107;cg2310), EC 3.2.1.68 - Corynebacterium glutamicum ATCC 13032; GenBank BAB99500.1; UniProt Q8NNT0
isoamylase (CytISA; cce_3465), EC 3.2.1.68 - Crocosphaera subtropica ATCC 51142; GenBank ACB52813.1; UniProt B1WZ49
isoamylase (EcoGlgX; GlgX; b3431), EC 3.2.1.68 - Escherichia coli str. K-12 substr. MG1655; GenBank AAC76456.1; UniProt P15067; PDB 2WSK
isoamylase (Iam), EC 3.2.1.68 - Flavobacterium sp.; GenBank AAB63356.1; UniProt O32611
isoamylase, EC 3.2.1.68 - Myroides odoratus; GenBank BAA82695.1; UniProt Q9RM63
isoamylase (GlgX), EC 3.2.1.68 - Pectobacterium carotovorum subsp. carotovorum LY34; GenBank ABV71062.1; UniProt A9XZV3, C0JID0
isoamylase (Iam), EC 3.2.1.68 - Pseudomonas sp.; GenBank AAA25855.1; UniProt P26501
isoamylase (Iam; IsoA; ISO), EC 3.2.1.68 - Pseudomonas sp. amyloderamosa SB-15; GenBank AAA25854.1; UniProt P10342; PDB 1BF2
isoamylase, EC 3.2.1.68 - Rhodothermus marinus; GenBank AAN89211.1
glycogen debranching enzyme (GlgX; AQF52_6078), EC 3.2.1.68 - Streptomyces venezuelae ATCC 15439; GenBank ALO11671.1; UniProt A0A5P2ALW6; PDB 7U39, 7U3A, 7U3B, 7U3D
isoamylase (ScoISA ; GlgX; Synpcc7942_0086), EC 3.2.1.68 - Synechococcus elongatus PCC 7942 = FACHB-805; GenBank ABB56118.1; UniProt Q31S51
isoamylase (Tfu_1891), EC 3.2.1.68 - Thermobifida fusca YX; GenBank AAZ55924.1; UniProt Q47NP5
isoamylase-type starch debranching enzyme 3 (Isa3;CrISA3), EC 3.2.1.68 - Amaranthus cruentus; GenBank BAQ22171.1; UniProt A0A0B6VSY7
At2g39930 (chloroplastic isoamylase 2;AtISA1;Iso1 subunit), EC 3.2.1.68 - Arabidopsis thaliana; GenBank AAB95278.1; UniProt A0A178VW25, A0A1P8B0K2, A0A1P8B0L6, O04196; PDB 9XVE, 9XVG, 9XVI, 9XVP, 9XVV
chloroplastic isoamylase 3 (Isa3;AtISA3;At4g09020), EC 3.2.1.68 - Arabidopsis thaliana; GenBank CAB78026.1; UniProt Q8RWW6, Q9M0S5
isoamylase 1 (Isa1;CrISA1;Sta7), EC 3.2.1.68 - Chlamydomonas reinhardtii CC425; GenBank AAP85534.1; UniProt Q7X8Q2; PDB 4J7R, 4OKD
isoamylase (major ISA; CYME_CMI294C), EC 3.2.1.68 - Cyanidioschyzon merolae strain 10D; GenBank BAM80148.1; UniProt M1VH53
isoamylase (minor ISA; CYME_CMS197C), EC 3.2.1.68 - Cyanidioschyzon merolae strain 10D; GenBank BAM82814.1; UniProt M1VBS9
isoamylase 3 (plastid) (MeISA3), EC 3.2.1.68 - Manihot esculenta; GenBank AUZ20774.1; UniProt A0A3S7HPI4
isoamylase 1 (Isa1; OsISA1; Su1; Sugary-1; Os08g0520900), EC 3.2.1.68 - Oryza sativa Japonica Group; GenBank BAC75533.1; UniProt D0TZF0, D0TZF0, O80403, Q84L53; PDB 9J60, 9J6X, 9LFN
isoamylase 3 (OsISA3; Os09g0469400), EC 3.2.1.68 - Oryza sativa Japonica Group; GenBank BAD19754.1; UniProt B9G434
isoamylase isoform 3 (Isa3; StIsa3), EC 3.2.1.68 - Solanum tuberosum; GenBank AAN15319.1; UniProt Q84YG5
isoamylase isoform 1 (Isa1; StIsa1), EC 3.2.1.68 - Solanum tuberosum; GenBank AAN95785.1; UniProt Q84YG7
isoamylase 3 (Isa3;TaISA3), EC 3.2.1.68 - Triticum aestivum; GenBank AEV92948.1; UniProt A0A9R1HWQ7, G9HXG8
isoamylase, EC 3.2.1.68 - Triticum aestivum; GenBank AAL31015.1; UniProt Q8VWM3, Q8VWN0, Q8W546, Q8W547
isoamylase (Isa1;Su1;Su-1;Sugary1;Sugary-1), EC 3.2.1.68 - Zea mays; GenBank ACG43008.1; UniProt B6U0X5, O22637, Q41742
amylase, EC 3.2.1.20 - uncultured organism; GenBank ADD61706.1; UniProt D9ZEF2